UMP biosynthesis via de novo pathway in Nitrosomonas marina

Class: Pyrimidine metabolism. Proteins placed by automatic annotation (unreviewed entries).

Sub-pathway: (S)-dihydroorotate from bicarbonate
Step 1 of 3: carbamoyl-phosphate synthase (glutamine-hydrolyzing) (EC 6.3.5.5); glutaminase (EC 3.5.1.2). Genes: carA (SAMN05216326_14610, A0A1I0FVG1)
  hydrogencarbonate + L-glutamine + 2 ATP + H2O = carbamoyl phosphate + L-glutamate + 2 ADP + phosphate + 2 H(+) [RHEA:18633]
  L-glutamine + H2O = L-glutamate + NH4(+) [RHEA:15889]
Step 1 of 3: carbamoyl-phosphate synthase (glutamine-hydrolyzing) (EC 6.3.5.5); carbamoyl-phosphate synthase (ammonia) (EC 6.3.4.16). Genes: carB (SAMN05216326_1469, A0A1I0FVY1)
  hydrogencarbonate + L-glutamine + 2 ATP + H2O = carbamoyl phosphate + L-glutamate + 2 ADP + phosphate + 2 H(+) [RHEA:18633]
  hydrogencarbonate + NH4(+) + 2 ATP = carbamoyl phosphate + 2 ADP + phosphate + 2 H(+) [RHEA:18029]
Step 2 of 3: aspartate carbamoyltransferase (EC 2.1.3.2). Genes: pyrB (SAMN05216326_10492, A0A1H9ZJ34)
  carbamoyl phosphate + L-aspartate = N-carbamoyl-L-aspartate + phosphate + H(+) [RHEA:20013]
Step 3 of 3: dihydroorotase (EC 3.5.2.3). Genes: pyrC (SAMN05216326_101146, A0A1H9Y9C0)
  (S)-dihydroorotate + H2O = N-carbamoyl-L-aspartate + H(+) [RHEA:24296]

Sub-pathway: orotate from (S)-dihydroorotate (quinone route)
Step 1 of 1: dihydroorotate dehydrogenase (quinone) (EC 1.3.5.2). Genes: pyrD (SAMN05216326_11035, A0A1I0BCU5)
  (S)-dihydroorotate + a quinone = orotate + a quinol [RHEA:30187]

Sub-pathway: UMP from orotate
Step 1 of 2: orotate phosphoribosyltransferase (EC 2.4.2.10). Genes: pyrE (SAMN05216326_11611, A0A1I0CRQ5)
  orotidine 5'-phosphate + diphosphate = orotate + 5-phospho-alpha-D-ribose 1-diphosphate [RHEA:10380]
Step 2 of 2: orotidine-5'-phosphate decarboxylase (EC 4.1.1.23). Genes: pyrF (SAMN05216326_12419, A0A1I0E329)
  orotidine 5'-phosphate + H(+) = UMP + CO2 [RHEA:11596]

Not placed at a step:
Other members. Genes: SAMN05216326_11012 (A0A1I0BAH0)
